Nitrotoluene degradation - Francisella orientalis Toba 04
KEGG pathway fna00633
Organism: Francisella orientalis Toba 04 (Prokaryotes > Bacteria > other Gammaproteobacteria > Francisella)
Derived from the reference map by orthology, which does not show that the pathway is active here.
Class: Metabolism > Xenobiotics biodegradation and metabolism

[Reactions]
  Trinitrotoluene => 4-Hydroxylamino-2,6-dinitrotoluene. Trinitrotoluene + 2 NADPH + 2 H+ <=> 4-Hydroxylamino-2,6-dinitrotoluene + 2 NADP+ + H2O (R08014, EC 1.-.-.-). Catalysed by nitroreductase / dihydropteridine reductase: OOM_0202; N-ethylmaleimide reductase: OOM_1161.
  Trinitrotoluene => 4-Hydroxylamino-2,6-dinitrotoluene. Trinitrotoluene + 2 NADH + 2 H+ <=> 4-Hydroxylamino-2,6-dinitrotoluene + 2 NAD+ + H2O (R08017, EC 1.-.-.-). Catalysed by nitroreductase / dihydropteridine reductase: OOM_0202; N-ethylmaleimide reductase: OOM_1161.
  Trinitrotoluene => 2-Hydroxylamino-4,6-dinitrotoluene. Trinitrotoluene + 2 NADH + 2 H+ <=> 2-Hydroxylamino-4,6-dinitrotoluene + 2 NAD+ + H2O (R08042, EC 1.-.-.-). Catalysed by nitroreductase / dihydropteridine reductase: OOM_0202; N-ethylmaleimide reductase: OOM_1161.
